Organism: Calypte anna. Proteins placed by automatic annotation (unreviewed entries).

Sub-pathway: L-kynurenine from L-tryptophan
Step 1 of 2: tryptophan 2,3-dioxygenase (EC 1.13.11.11). Genes: TDO2 (N300_14975, A0A091I0A1)
  L-tryptophan + O2 = N-formyl-L-kynurenine [RHEA:24536]

Pathway: L-tryptophan degradation via kynurenine pathway (amino-acid degradation) in Calypte anna.
